Organism: Paenibacillus kribbensis. Proteins placed by automatic annotation (unreviewed entries).

Other members. Genes: B4V02_06330 (A0A222WIQ4), B4V02_06335 (A0A222WKM7)

Pathway: bacillaene biosynthesis (antibiotic biosynthesis) in Paenibacillus kribbensis.
